One subsystem of AGORA2 Bacteroides thetaiotaomicron 3731, a genome-scale metabolic model of Bacteroides thetaiotaomicron 3731, version 2.01: 22 reactions and 27 genes.

- 8 Water + starch, structure 1 (1,6-{7[1,4-Glc], 4[1,4-Glc]}) => 8 D-glucose + starch, structure 2 (1,6-{2[1,4-Glc], [1,4-Glc]}) in the periplasm. Alpha-Amylase, Extracellular (Strch1 -> Strch2), periplasmatic, no gene assigned.
- Water + starch, structure 2 (1,6-{2[1,4-Glc], [1,4-Glc]}) => D-glucose + Maltose in the periplasm. Oligo-1, 6-Glucosidase (Strch2 ->Strch3), Extracellular, periplasmatic, no gene assigned.
- glycogen, structure 2 (glycogenin-1,6-{7[1,4-Glc], 4[1,4-Glc]}) + 8 Water => 8 D-glucose + glycogen, structure 4 (glycogenin-1,6-{2[1,4-Glc], [1,4-Glc]}) in the periplasm. Alpha-Amylase, Extracellular (Glygn2 -> Glygn4), periplasmatic, no gene assigned.
- glycogen, structure 4 (glycogenin-1,6-{2[1,4-Glc], [1,4-Glc]}) + Water => D-glucose + glycogen, structure 5 (glycogenin-2[1,4-Glc]) in the periplasm. Oligo-1, 6-Glucosidase (Glygn4 -> Glygn5), Extracellular, periplasmatic, no gene assigned.
- glycogen, structure 5 (glycogenin-2[1,4-Glc]) + Water => Tyr-194 of apo-glycogenin protein (primer for glycogen synthesis) + Maltose in the periplasm. Glucoamylase, Extracellular (Glygn5 -> Malt), periplasmatic, no gene assigned.
- Amylopectin, 900 repeat units + 299 Water => 300 maltotriose in the periplasm. Amylopectin hydrolysis, periplasmatic, no gene assigned.
- amylose (n=300 repeat units, alpha-1,4-glc) + 199 Water => 100 D-glucose + 100 Maltose in the periplasm. amylose hydrolysis by alpha-1,4-amylase, periplasmatic, no gene assigned.
- cellobiose + Water => 2 D-glucose in the cytosol. 1,4-beta-D-Glucan glucohydrolase (EC 3.2.1.21), encoded by Bacteroides_thetaiotaomicron_3731.RAST.CDS.5667 or Bacteroides_thetaiotaomicron_3731.RAST.CDS.4504 or Bacteroides_thetaiotaomicron_3731.RAST.CDS.1478 or Bacteroides_thetaiotaomicron_3731.RAST.CDS.5860 or Bacteroides_thetaiotaomicron_3731.RAST.CDS.5758 or Bacteroides_thetaiotaomicron_3731.RAST.CDS.3952 or Bacteroides_thetaiotaomicron_3731.RAST.CDS.5662 or Bacteroides_thetaiotaomicron_3731.RAST.CDS.5756 or Bacteroides_thetaiotaomicron_3731.RAST.CDS.3565.
- Water + alpha-Methyl-D-glucoside <=> D-glucose + methanol in the cytosol. beta-glucosidase (methyl-alpha-D-glucoside) (EC 3.2.1.21), encoded by Bacteroides_thetaiotaomicron_3731.RAST.CDS.3565 or Bacteroides_thetaiotaomicron_3731.RAST.CDS.5756 or Bacteroides_thetaiotaomicron_3731.RAST.CDS.1478 or Bacteroides_thetaiotaomicron_3731.RAST.CDS.5860 or Bacteroides_thetaiotaomicron_3731.RAST.CDS.5758 or Bacteroides_thetaiotaomicron_3731.RAST.CDS.4504 or Bacteroides_thetaiotaomicron_3731.RAST.CDS.5662 or Bacteroides_thetaiotaomicron_3731.RAST.CDS.3952 or Bacteroides_thetaiotaomicron_3731.RAST.CDS.5667.
- Water + beta-Methylglucoside <=> D-glucose + methanol in the cytosol. beta-glucosidase (EC 3.2.1.21), encoded by Bacteroides_thetaiotaomicron_3731.RAST.CDS.5662 or Bacteroides_thetaiotaomicron_3731.RAST.CDS.3952 or Bacteroides_thetaiotaomicron_3731.RAST.CDS.1478 or Bacteroides_thetaiotaomicron_3731.RAST.CDS.5860 or Bacteroides_thetaiotaomicron_3731.RAST.CDS.5758 or Bacteroides_thetaiotaomicron_3731.RAST.CDS.4504 or Bacteroides_thetaiotaomicron_3731.RAST.CDS.5667 or Bacteroides_thetaiotaomicron_3731.RAST.CDS.3565 or Bacteroides_thetaiotaomicron_3731.RAST.CDS.5756.
- Dextrin + 5 Water => 6 D-glucose in the cytosol. Maltodextrin glucosidase (dextrin) (EC 3.2.1.20), no gene assigned.
- Glycogen + hydrogenphosphate => D-Glucose 1-phosphate in the cytosol. glycogen phosphorylase, encoded by Bacteroides_thetaiotaomicron_3731.RAST.CDS.689 or Bacteroides_thetaiotaomicron_3731.RAST.CDS.2000.
- CTP + D-Glucose 1-phosphate + proton <=> CDPglucose + Diphosphate in the cytosol. Glucose-1-phosphate cytidylyltransferase (EC 2.7.7.33), encoded by Bacteroides_thetaiotaomicron_3731.RAST.CDS.5252.
- Water + maltotriose => D-glucose + Maltose in the cytosol. Maltodextrin Glucosidase (Maltotriose) (EC 3.2.1.20), no gene assigned.
- Maltose + maltotriose => D-glucose + Maltotetraose in the cytosol. Amylomaltase (maltotriose) (EC 2.4.1.25), encoded by Bacteroides_thetaiotaomicron_3731.RAST.CDS.221.
- Maltose + Maltotetraose => D-glucose + maltopentaose in the cytosol. Amylomaltase (maltotetraose) (EC 2.4.1.25), encoded by Bacteroides_thetaiotaomicron_3731.RAST.CDS.221.
- Maltose + maltopentaose => D-glucose + Maltohexaose in the cytosol. Amylomaltase (maltopentaose) (EC 2.4.1.25), encoded by Bacteroides_thetaiotaomicron_3731.RAST.CDS.221.
- Maltose + Maltohexaose => D-glucose + maltoheptaose in the cytosol. Amylomaltase (maltohexaose) (EC 2.4.1.25), encoded by Bacteroides_thetaiotaomicron_3731.RAST.CDS.221.
- Water + Maltose => 2 D-glucose in the cytosol. Alpha-Glucosidase (EC 3.2.1.20), encoded by (Bacteroides_thetaiotaomicron_3731.RAST.CDS.5922 or Bacteroides_thetaiotaomicron_3731.RAST.CDS.4468 or Bacteroides_thetaiotaomicron_3731.RAST.CDS.2724 or Bacteroides_thetaiotaomicron_3731.RAST.CDS.5743 or Bacteroides_thetaiotaomicron_3731.RAST.CDS.4038 or Bacteroides_thetaiotaomicron_3731.RAST.CDS.5655 or Bacteroides_thetaiotaomicron_3731.RAST.CDS.4286) or (Bacteroides_thetaiotaomicron_3731.RAST.CDS.3941 or Bacteroides_thetaiotaomicron_3731.RAST.CDS.5174 or Bacteroides_thetaiotaomicron_3731.RAST.CDS.3209 or Bacteroides_thetaiotaomicron_3731.RAST.CDS.4030 or Bacteroides_thetaiotaomicron_3731.RAST.CDS.3949).
- Acetyl-CoA + Maltose <=> Acetyl-maltose + Coenzyme A in the cytosol. maltose O-acetyltransferase (EC 2.3.1.79), encoded by Bacteroides_thetaiotaomicron_3731.RAST.CDS.5717 or Bacteroides_thetaiotaomicron_3731.RAST.CDS.6122.
- 399 Water + pullulan (n=1200 repeat units, alpha-1,4 and alph-1,6 bounds) => 400 maltotriose in the periplasm. pullulane hydrolysis by alpha-1,6 pullulanase and alpha-amylase, periplasmatic, no gene assigned.
- Water + Trehalose => 2 D-glucose in the cytosol. Alpha, Alpha-Trehalase (EC 3.2.1.28), no gene assigned.

Subsystem: Starch and sucrose metabolism